# Carbohydrate metabolism > sucrose metabolism > triose-phosphate translocation > triose phosphate:phosphate translocator

Organism: Eucalyptus grandis
Source: MapMan bin assignment (PLAZA 5.0)

Genes assigned to this bin (2):
- LOC104445240 (triose phosphate/phosphate translocator, chloroplastic)
- LOC104453898 (triose phosphate/phosphate translocator, chloroplastic)

Identifier: 3.1.1.1
Parent bin: Carbohydrate metabolism > sucrose metabolism > triose-phosphate translocation
